Organism: Raineya orbicola. Proteins placed by automatic annotation (unreviewed entries).

Member: glycine hydroxymethyltransferase (EC 2.1.2.1). Genes: glyA (Rain11_1727, A0A2N3ID90)
  (6R)-5,10-methylene-5,6,7,8-tetrahydrofolate + glycine + H2O = (6S)-5,6,7,8-tetrahydrofolate + L-serine [RHEA:15481]
Member: methylenetetrahydrofolate reductase (NADH) (EC 1.5.1.54); methylenetetrahydrofolate reductase [NAD(P)H] (EC 1.5.1.20). Genes: Rain11_1960 (A0A2N3IBH1)
  (6S)-5-methyl-5,6,7,8-tetrahydrofolate + NAD(+) = (6R)-5,10-methylene-5,6,7,8-tetrahydrofolate + NADH + H(+) [RHEA:19821]
Member: methylenetetrahydrofolate dehydrogenase (NADP(+)) (EC 1.5.1.5); methenyltetrahydrofolate cyclohydrolase (EC 3.5.4.9). Genes: folD (Rain11_1011, A0A2N3II25)
  (6R)-5,10-methylene-5,6,7,8-tetrahydrofolate + NADP(+) = (6R)-5,10-methenyltetrahydrofolate + NADPH [RHEA:22812]
  (6R)-5,10-methenyltetrahydrofolate + H2O = (6R)-10-formyltetrahydrofolate + H(+) [RHEA:23700]

Pathway: tetrahydrofolate interconversion (one-carbon metabolism) in Raineya orbicola.
